D-serine metabolism

Organism: Solanum melongena
Source: EggplantCyc enzyme list, placed on PMN pathways by enzyme name (computationally predicted pathway/genome database)

Reactions in order:
1. L-serine <=> D-serine (EC 5.1.1.10, 5.1.1.18; 5.1.1.18-RXN)
   enzyme: serine racemase, encoded by SME2.5_00058.1_G00006.1
[D-serine degradation]
2. D-serine => 2-aminoprop-2-enoate + H2O (RXN-15581)
   enzyme: D-serine ammonia-lyase (pyruvate-forming), encoded by SME2.5_00058.1_G00006.1
3. 2-aminoprop-2-enoate => 2-iminopropanoate (RXN-15124; spontaneous)
4. 2-iminopropanoate + H2O => pyruvate + ammonium (EC 3.5.99.10; RXN-15127; spontaneous)
   enzyme: 2-iminopropanoate deaminase, encoded by SME2.5_00087.1_G00012.1, SME2.5_00420.1_G00014.1

Genes (3): SME2.5_00058.1_G00006.1, SME2.5_00087.1_G00012.1, SME2.5_00420.1_G00014.1

Identifier: PWY-6196
Synonyms: serine racemization; D serine biosynthesis
Pathway class: D-Amino Acid Degradation; Other Amino Acid Biosynthesis
Sub-pathways: D-serine degradation
Linked pathways: L-serine -> L-serine biosynthesis I
Evidence in the reference record: experimental
References: PMID 19249065

Summary (from the reference record of this pathway):
D-Amino acids are synthesized by amino acid racemases that catalyze the racemization of L- and D-amino acids, and a number of the enzymes such as alanine, aspartate, glutamate, serine, and phenylalanine racemase have been isolated and their genes cloned from microorganisms. Serine racemase is a unique enzyme discovered in eukaryotes, which requires pyridoxal 5-phosphate (PLP) as a coenzyme [PMID 19249065]. In plants, a number of D-amino acids such as D-alanine, D-aspartate, and D-glutamate were detected in pea seedlings barley grain, blossoms of hops and tobacco leaves.
